Pathway: Neomycin, kanamycin and gentamicin biosynthesis - Parabacteroides distasonis
KEGG pathway pdi00524
Organism: Parabacteroides distasonis (Prokaryotes > Bacteria > Bacteroidota > Parabacteroides)
Derived from the reference map by orthology, which does not show that the pathway is active here.
Class: Metabolism > Biosynthesis of other secondary metabolites

Reactions:
- D-Glucose => D-Glucose 6-phosphate. ATP + D-Glucose <=> ADP + D-Glucose 6-phosphate (R00299, EC 2.7.1.1, 2.7.1.2). Catalysed by hexokinase: BDI_1250; glucokinase: BDI_3589, BDI_1628, BDI_2878, BDI_1863, BDI_1749, BDI_3292.
